Riboflavin/FAD biosynthesis in Salinilacihabitans rarus AD-4

Genome GCF_024296665.1 (Euryarchaeota); 8 of 12 orthologous groups present.

- gch3, Archaeal GTP cyclohydrolase III (COG2429; EC 3.5.4.29): NKG98_RS03845 (WP_254768350.1, 253 aa)
  GTP + 3 H2O = 2-amino-5-formylamino-6-(5-phospho-D-ribosylamino)pyrimidin-4(3H)-one + 2 phosphate + 2 H(+)
- ArfB, 2-amino-5-formylamino-6-ribosylaminopyrimidin-4-one 5'-monophosphate deformylase (COG1402; EC 3.5.1.102): NKG98_RS00655 (WP_254767814.1, 264 aa), NKG98_RS11400 (WP_254766043.1, 245 aa), NKG98_RS16590 (WP_254767245.1, 255 aa)
  2-amino-5-formylamino-6-(5-phospho-D-ribosylamino)pyrimidin-4(3H)-one + H2O = 2,5-diamino-6-(1-D-ribosylamino)pyrimidin-4(3H)-one 5'-phosphate + formate + H(+)
- RibD2, 5-amino-6-(5-phosphoribosylamino)uracil reductase (COG1985; EC 1.1.1.193): NKG98_RS05380 (WP_254768635.1, 220 aa)
  5-amino-6-(5-phospho-D-ribitylamino)uracil + NADP(+) = 5-amino-6-(5-phospho-D-ribosylamino)uracil + NADPH + H(+)
- RibB, 3,4-dihydroxy-2-butanone 4-phosphate synthase (COG0108; EC 4.1.99.12): NKG98_RS07760 (WP_254769088.1, 232 aa)
  D-ribulose 5-phosphate = (2S)-2-hydroxy-3-oxobutyl phosphate + formate + H(+)
- RibE, 6,7-dimethyl-8-ribityllumazine synthase (COG0054; EC 2.5.1.78): NKG98_RS18220 (WP_254767549.1, 136 aa)
  (2S)-2-hydroxy-3-oxobutyl phosphate + 5-amino-6-(D-ribitylamino)uracil = 6,7-dimethyl-8-(1-D-ribityl)lumazine + phosphate + 2 H2O + H(+)
- RibC, Riboflavin synthase (COG0307; EC 2.5.1.9): NKG98_RS14070 (WP_254766541.1, 199 aa)
  2 6,7-dimethyl-8-(1-D-ribityl)lumazine + H(+) = 5-amino-6-(D-ribitylamino)uracil + riboflavin
- RifK, Archaeal riboflavin kinase (COG1339; EC 2.7.1.161): NKG98_RS07755 (WP_254769087.1, 234 aa)
  riboflavin + CTP = CDP + FMN + H(+)
- RibL, FAD synthase (COG0615; EC 2.7.7.2): NKG98_RS12635 (WP_254766279.1, 153 aa), NKG98_RS18230 (WP_254767551.1, 143 aa)
  FMN + ATP + H(+) = FAD + diphosphate
Not found in this genome: ribA (COG0807), RibD1 (COG0117), RibCA (COG1731), RibF1 (COG0196)
